EMBL GEMs Methylobacillus rhizosphaerae Ca 68: Glyoxylate and dicarboxylate metabolism
Organism: Methylobacillus rhizosphaerae Ca 68
3 reactions and 3 genes.
The model file names no subsystems; reactions are grouped by the subsystem or pathway that their identifiers have in BiGG, VMH, KEGG or MetaCyc, so a group may be only a fragment of its pathway.

reaction | equation | compartment | EC | gene rule | PMID
Glycolate oxidase | Glycolate + O2 → Glyoxylate + Hydrogen peroxide | cytosol | 1.1.3.15 | WP_089375679.1 | -
Glyoxylate oxidase | Glyoxylate + H2O + NAD+ → 2 H+ + NADH + Oxalate | cytosol | - | WP_089376095.1 | -
Glycine oxidase | Glycine + H2O + O2 → Glyoxylate + Hydrogen peroxide + Ammonium | cytosol | 1.4.3.19, 1.4.3.3 | WP_089374250.1 | -